L-arginine biosynthesis I (via L-ornithine)

Organism: Zea mays Ky21
Source: MaizeGDB_E2P2_Ky21 E2P2 pathway table (computationally predicted pathway/genome database)

Reaction steps:
1. 2 ATP + L-glutamine + hydrogen carbonate + H2O => L-glutamate + carbamoyl phosphate + 2 ADP + phosphate + 2 H+ (EC 6.3.5.5; CARBPSYN-RXN)
   enzyme: carbamoyl-phosphate synthase (glutamine-hydrolyzing), encoded by Zm00031ab166070, Zm00031ab195870, Zm00031ab262920, Zm00031ab371350
[L-ornithine biosynthesis I]
2. acetyl-CoA + L-glutamate => N-acetyl-L-glutamate + coenzyme A + H+ (EC 2.3.1.1; N-ACETYLTRANSFER-RXN)
   enzyme: amino-acid N-acetyltransferase, encoded by Zm00031ab013080, Zm00031ab093860, Zm00031ab167180, Zm00031ab339250, Zm00031ab368500, Zm00031ab384120, Zm00031ab413600, Zm00031ab413610, Zm00031ab421270
3. N-acetyl-L-glutamate + ATP => N-acetylglutamyl-phosphate + ADP (EC 2.7.2.8; ACETYLGLUTKIN-RXN)
   enzyme: acetylglutamate kinase, encoded by Zm00031ab077240, Zm00031ab193700
4. H+ + N-acetylglutamyl-phosphate + NADPH => N-acetyl-L-glutamate 5-semialdehyde + NADP+ + phosphate (EC 1.2.1.38; N-ACETYLGLUTPREDUCT-RXN)
   enzyme: N-acetyl-gamma-glutamyl-phosphate reductase, encoded by Zm00031ab053560
5. L-glutamate + N-acetyl-L-glutamate 5-semialdehyde <=> N-acetyl-L-ornithine + 2-oxoglutarate (EC 2.6.1.11; ACETYLORNTRANSAM-RXN)
   enzyme: acetylornithine transaminase, encoded by Zm00031ab276060, Zm00031ab276090
6. N-acetyl-L-ornithine + H2O => L-ornithine + acetate (EC 3.5.1.16; ACETYLORNDEACET-RXN)
   enzyme: acetylornithine deacetylase, encoded by Zm00031ab261890, Zm00031ab398600
7. L-ornithine + carbamoyl phosphate <=> H+ + L-citrulline + phosphate (EC 2.1.3.3; ORNCARBAMTRANSFER-RXN)
   enzyme: ornithine carbamoyltransferase, encoded by Zm00031ab195630, Zm00031ab262700, Zm00031ab283690, Zm00031ab374670, Zm00031ab419840
   follows step 1
8. L-aspartate + L-citrulline + ATP => H+ + L-arginino-succinate + diphosphate + AMP (EC 6.3.4.5; ARGSUCCINSYN-RXN)
   enzyme: argininosuccinate synthase, encoded by Zm00031ab428850
9. L-arginino-succinate => L-arginine + fumarate (EC 4.3.2.1; ARGSUCCINLYA-RXN)
   enzyme: argininosuccinate lyase, encoded by Zm00031ab412080

Genes (27): Zm00031ab166070, Zm00031ab195870, Zm00031ab262920, Zm00031ab371350, Zm00031ab013080, Zm00031ab093860, Zm00031ab167180, Zm00031ab339250, Zm00031ab368500, Zm00031ab384120, Zm00031ab413600, Zm00031ab413610, Zm00031ab421270, Zm00031ab077240, Zm00031ab193700, Zm00031ab053560, Zm00031ab276060, Zm00031ab276090, Zm00031ab261890, Zm00031ab398600, Zm00031ab195630, Zm00031ab262700, Zm00031ab283690, Zm00031ab374670, Zm00031ab419840, Zm00031ab428850, Zm00031ab412080

Identifier: ARGSYN-PWY
Pathway class: L-arginine Biosynthesis
Sub-pathways: L-ornithine biosynthesis I
Linked pathways: L-glutamate -> L-glutamate Biosynthesis; L-aspartate -> L-aspartate biosynthesis
Evidence in the reference record: computational

Summary (from the reference record of this pathway):
In bacteria, fungi and plants, arginine is synthesized from ornithine. Ornithine can be formed either from the liner pathway (depicted here), or from the cyclic pathway (arginine biosynthesis II (acetyl cycle)). In the linear pathway, acetylornithine deacetylase (NAOD) is required for releasing ornithine from acetylornithine. NAOD activity has not been reported in plants. In the cyclic pathway, acetylornithine:N-acetylglutamate actyltransferase is required for releasing ornithine from acetylornithine. Arabidopsis homologs have been identified for catalyzing each of the steps in arginine biosynthesis. Yet, none has been demonstrated with enzyme activity experimentally.
